7-cyano-7-deazaguanine biosynthesis in Adlercreutzia mucosicola

Class: Purine metabolism. Proteins placed by automatic annotation (unreviewed entries).

Member: 6-carboxytetrahydropterin synthase (EC 4.1.2.50). Genes: GKZ27_10940 (A0A6N8JSV8)
  7,8-dihydroneopterin 3'-triphosphate + H2O = 6-carboxy-5,6,7,8-tetrahydropterin + triphosphate + acetaldehyde + 2 H(+) [RHEA:27966]
Member: 7-carboxy-7-deazaguanine synthase (EC 4.3.99.3). Genes: queE (GKZ27_10935, A0A6N8JQ64)
  6-carboxy-5,6,7,8-tetrahydropterin + H(+) = 7-carboxy-7-carbaguanine + NH4(+) [RHEA:27974]
Member: 7-cyano-7-deazaguanine synthase (EC 6.3.4.20). Genes: queC (GKZ27_10930, A0A6N8JS25)
  7-carboxy-7-carbaguanine + NH4(+) + 2 ATP = 7-cyano-7-carbaguanine + 2 AMP + 2 diphosphate + 2 H(+) [RHEA:27982]
